Organism: Danio rerio

Receptors in cell-cell communication lists:
1. fzd1: listed by CellChatDB; ncWNT signalling; secreted signaling; KEGG: mmu04310
2. fzd10: listed by CellChatDB; ncWNT signalling; secreted signaling; KEGG: mmu04310
3. fzd2: listed by CellChatDB; ncWNT signalling; secreted signaling; KEGG: mmu04310
4. fzd3a: listed by CellChatDB; ncWNT signalling; secreted signaling; KEGG: mmu04310
5. fzd3b: listed by CellChatDB; ncWNT signalling; secreted signaling; KEGG: mmu04310
6. fzd4: listed by CellChatDB; ncWNT signalling; secreted signaling; KEGG: mmu04310
7. fzd5 (Frizzled-5): listed by CellChatDB; ncWNT signalling; secreted signaling; KEGG: mmu04310
8. fzd6: listed by CellChatDB; ncWNT signalling; secreted signaling; KEGG: mmu04310
9. fzd7a: listed by CellChatDB; ncWNT signalling; secreted signaling; KEGG: mmu04310
10. fzd7b: listed by CellChatDB; ncWNT signalling; secreted signaling; KEGG: mmu04310
11. fzd8a: listed by CellChatDB; ncWNT signalling; secreted signaling; KEGG: mmu04310
12. fzd8b: listed by CellChatDB; ncWNT signalling; secreted signaling; KEGG: mmu04310
13. fzd9a: listed by CellChatDB; ncWNT signalling; secreted signaling; KEGG: mmu04310
14. fzd9b: listed by CellChatDB; ncWNT signalling; secreted signaling; KEGG: mmu04310

Ligand: wnt11
Protein name: Protein Wnt-11